Succinyl-CoA degradation in Phytophthora rubi

Class: Ketone metabolism. Proteins placed by automatic annotation (unreviewed entries).

Sub-pathway: acetoacetyl-CoA from succinyl-CoA
Step 1 of 1: 3-oxoacid CoA-transferase (EC 2.8.3.5). Genes: PR003_g23124 (A0A6A4D449)
  a 3-oxo acid + succinyl-CoA = a 3-oxoacyl-CoA + succinate [RHEA:24564]
